Organism: Linum usitatissimum
Source: FlaxCyc enzyme list, placed on PMN pathways by enzyme name (computationally predicted pathway/genome database)

Steps:
1. ATP + acetyl-CoA + hydrogen carbonate => ADP + phosphate + malonyl-CoA + H+ (EC 6.4.1.2)
   enzyme: acetyl-CoA carboxylase, encoded by LUS10028753.G, LUS10017424.G, LUS10004868.G, LUS10017184.G, LUS10006934.G, LUS10028196.G, LUS10028199.G, LUS10002473.G, LUS10024747.G, LUS10024748.G, LUS10023118.G, LUS10017534.G, LUS10042901.G, LUS10042899.G, LUS10020619.G, LUS10021126.G, LUS10011480.G
2. malonyl-CoA + a soluble [acyl-carrier protein] => coenzyme A + a malonyl-[acp] (EC 2.3.1.39)
   enzyme: [acyl-carrier-protein] S-malonyltransferase, encoded by LUS10042255.G, LUS10026397.G
   follows step 8, 7, 3
3. an acetyl-[acp] + a malonyl-[acp] + H+ => a soluble [acyl-carrier protein] + an acetoacetyl-[acp] + CO2 (EC 2.3.1.41, 2.3.1.179)
   no enzyme is linked to this step in the database
4. an acetoacetyl-[acp] + NADPH + H+ => a (3R)-3-hydroxybutanoyl-[acp] + NADP+ (EC 1.1.1.100)
   no enzyme is linked to this step in the database
5. a (3R)-3-hydroxybutanoyl-[acp] => H2O + a (2E)-but-2-enoyl-[acp] (EC 4.2.1.59)
   no enzyme is linked to this step in the database
6. a (2E)-but-2-enoyl-[acp] + NADPH + H+ => a butanoyl-[acp] + NADP+ (EC 1.3.1.39, 1.3.1.10)
   no enzyme is linked to this step in the database
7. a butanoyl-[acp] + a malonyl-[acp] + H+ => a 3-oxohexanoyl-[acp] + CO2 + a soluble [acyl-carrier protein] (EC 2.3.1.179, 2.3.1.41)
   no enzyme is linked to this step in the database
   follows step 2
8. a 3-oxohexanoyl-[acp] + 2 NADPH + 3 H+ + a malonyl-[acp] => a 3-oxooctanoyl-[acp] + 2 NADP+ + H2O + CO2 + a soluble [acyl-carrier protein]
   no enzyme is linked to this step in the database
   follows step 2
9. a 3-oxooctanoyl-[acp] + 2 NADPH + 2 H+ => an octanoyl-[acp] + 2 NADP+ + H2O
   no enzyme is linked to this step in the database

Genes (19): LUS10028753.G, LUS10017424.G, LUS10004868.G, LUS10017184.G, LUS10006934.G, LUS10028196.G, LUS10028199.G, LUS10002473.G, LUS10024747.G, LUS10024748.G, LUS10023118.G, LUS10017534.G, LUS10042901.G, LUS10042899.G, LUS10020619.G, LUS10021126.G, LUS10011480.G, LUS10042255.G, LUS10026397.G

Pathway name: octanoyl-[acyl-carrier protein] biosynthesis (mitochondria, yeast)

Identifier: PWY-7388
Synonyms: octanoyl-ACP biosynthesis (mitochondria, yeast)
Pathway class: Fatty Acid Biosynthesis
Evidence in the reference record: computational
